L-serine biosynthesis in Piliocolobus tephrosceles

Class: Amino-acid biosynthesis. Proteins placed by automatic annotation (unreviewed entries).

Sub-pathway: L-serine from 3-phospho-D-glycerate
Step 1 of 3: phosphoglycerate dehydrogenase (EC 1.1.1.95); 2-oxoglutarate reductase (EC 1.1.1.399); (S)-malate dehydrogenase (NAD(+), oxaloacetate-forming) (EC 1.1.1.37). Genes: LOC111543511 (A0A8C9HIB5), PHGDH (A0A8C9LY91)
  (2R)-3-phosphoglycerate + NAD(+) = 3-phosphooxypyruvate + NADH + H(+) [RHEA:12641]
  (R)-2-hydroxyglutarate + NAD(+) = 2-oxoglutarate + NADH + H(+) [RHEA:49612]
  (S)-malate + NAD(+) = oxaloacetate + NADH + H(+) [RHEA:21432]
Step 2 of 3: phosphoserine transaminase (EC 2.6.1.52). Genes: ENSPTEG00000003755.1 (A0A8C9GDJ9)
  O-phospho-L-serine + 2-oxoglutarate = 3-phosphooxypyruvate + L-glutamate [RHEA:14329]
Step 3 of 3: phosphoserine phosphatase (EC 3.1.3.3). Genes: PSPH (A0A8C9GU10)
  O-phospho-L-serine + H2O = L-serine + phosphate [RHEA:21208]
  O-phospho-D-serine + H2O = D-serine + phosphate [RHEA:24873]

Not placed at a step:
Other members. Genes: ENSPTEG00000028790.1 (A0A8C9I4E8)
